External stimuli response > light > UV-A/blue light > zeitlupe-mediated photoperception > regulator protein (GIGANTEA)
Chenopodium quinoa, MapMan bin assignment (PLAZA 5.0)

Identifier: 26.1.2.3.2
Parent bin: External stimuli response > light > UV-A/blue light > zeitlupe-mediated photoperception

Genes assigned to this bin (2):
- LOC110704165 (protein GIGANTEA-like)
- AUR62026637
